EMBL GEMs Chitinophaga costaii A37T2: Pentose phosphate pathway
Organism: Chitinophaga costaii A37T2
12 reactions and 14 genes.
The model file names no subsystems; reactions are grouped by the subsystem or pathway that their identifiers have in BiGG, VMH, KEGG or MetaCyc, so a group may be only a fragment of its pathway.

- 2-Dehydro-3-deoxy-D-gluconate 6-phosphate -> Glyceraldehyde 3-phosphate + Pyruvate in the cytosol. 2-dehydro-3-deoxy-phosphogluconate aldolase (EC 4.1.2.55), encoded by WP_089714063.1.
- Glyceraldehyde 3-phosphate + Sedoheptulose 7-phosphate <-> D-Erythrose 4-phosphate + D-Fructose 6-phosphate in the cytosol. Transaldolase (EC 2.2.1.2), encoded by WP_089708622.1.
- Sedoheptulose 1,7-bisphosphate <-> Dihydroxyacetone phosphate + D-Erythrose 4-phosphate in the cytosol. Sedoheptulose 1,7-bisphosphate D-glyceraldehyde-3-phosphate-lyase (EC 4.1.2.13), encoded by WP_089715446.1.
- D-Erythrose 4-phosphate + D-Xylulose 5-phosphate <-> D-Fructose 6-phosphate + Glyceraldehyde 3-phosphate in the cytosol. Transketolase (EC 2.2.1.1), encoded by WP_089711126.1 or (WP_089710921.1 and WP_089711171.1).
- Alpha-D-Ribose 5-phosphate + D-Xylulose 5-phosphate <-> Glyceraldehyde 3-phosphate + Sedoheptulose 7-phosphate in the cytosol. Transketolase (EC 2.2.1.1), encoded by WP_089711126.1 or (WP_089710921.1 and WP_089711171.1).
- ATP + Sedoheptulose 7-phosphate -> ADP + H+ + Sedoheptulose 1,7-bisphosphate in the cytosol. Phosphofructokinase (s7p) (EC 2.7.1.11), encoded by WP_089714991.1.
- NADP+ + Beta D glucose 6 phosphate -> 6-phospho-D-glucono-1,5-lactone + H+ + NADPH in the cytosol. Beta-D-Glucose-6-phosphate NADP+ 1-oxoreductase (EC 1.1.1.49), no gene assigned.
- D-Glucose 6-phosphate + NADP+ <-> 6-phospho-D-glucono-1,5-lactone + H+ + NADPH in the cytosol. Glucose 6-phosphate dehydrogenase (EC 1.1.1.49), encoded by WP_089715360.1.
- 6-phospho-D-glucono-1,5-lactone + H2O -> 6-Phospho-D-gluconate + H+ in the cytosol. 6-phosphogluconolactonase (EC 3.1.1.31), encoded by WP_089712940.1 or WP_089715362.1.
- 6-Phospho-D-gluconate + NADP+ -> CO2 + NADPH + D-Ribulose 5-phosphate in the cytosol. Phosphogluconate dehydrogenase (EC 1.1.1.44), encoded by WP_089715315.1.
- D-Ribulose 5-phosphate <-> D-Xylulose 5-phosphate in the cytosol. Ribulose 5-phosphate 3-epimerase (EC 5.1.3.1), encoded by WP_089711135.1.
- Alpha-D-Ribose 5-phosphate <-> D-Ribulose 5-phosphate in the cytosol. Ribose-5-phosphate isomerase (EC 5.3.1.6), encoded by WP_089709457.1 or WP_089714874.1.

Genes: WP_089714063.1, WP_089715446.1, WP_089715360.1, WP_089715315.1, WP_089714991.1, WP_089712940.1, WP_089715362.1, WP_089711135.1, WP_089709457.1, WP_089714874.1, WP_089708622.1, WP_089711126.1, WP_089710921.1, WP_089711171.1